Pyrimidine biosynthesis in Vaginimicrobium propionicum Marseille-P3275T

Genome GCF_900155645.1 (Actinomycetota); 7 of 10 orthologous groups present.

- PyrB, Asparta (COG0540; Hte carbamoyltransferase, catalytic subunit): CZ356_RS00040 (WP_083655468.1, 346 aa)
- AllB, Dihydroorotase (COG0044; EC 3.5.2.3): CZ356_RS01100 (WP_076387989.1, 417 aa)
  (S)-dihydroorotate + H2O = N-carbamoyl-L-aspartate + H(+)
- PyrD, Dihydroorotate dehydrogenase (COG0167; EC 1.3.5.2): CZ356_RS00170 (WP_076387679.1, 333 aa), CZ356_RS02035 (WP_076388296.1, 362 aa), CZ356_RS07965 (WP_076389976.1, 351 aa)
  (S)-dihydroorotate + a quinone = orotate + a quinol
- PyrE, Orotate phosphoribosyltransferase (COG0461; EC 2.4.2.10): CZ356_RS07910 (WP_076389971.1, 180 aa)
  orotidine 5'-phosphate + diphosphate = orotate + 5-phospho-alpha-D-ribose 1-diphosphate
- PyrF, Orotidine-5'-phosphate decarboxylase (COG0284; EC 4.1.1.23): CZ356_RS02040 (WP_076388298.1, 265 aa)
  orotidine 5'-phosphate + H(+) = UMP + CO2
- Adk, Adenylate kinase (COG0563; EC 2.7.4.3): CZ356_RS05165 (WP_076388994.1, 187 aa)
  AMP + ATP = 2 ADP
- PyrH, Uridylate kinase (COG0528; EC 2.7.4.22): CZ356_RS04190 (WP_076388837.1, 240 aa)
  UMP + ATP = UDP + ADP
Not found in this genome: PyrC (COG0418), Ndk (COG0105), PyrG (COG0504)
